Organism: Solanum lycopersicum
Source: MapMan bin assignment (PLAZA 5.0)

Genes assigned to this bin (2):
- LOC101256931 (uncharacterized LOC101256931)
- Solyc11g013390.3

MapMan bin: Protein homeostasis > protein quality control > plastidial Hsp70 chaperone system > nucleotide exchange factor (CGE)
Identifier: 19.1.4.3
Parent bin: Protein homeostasis > protein quality control > plastidial Hsp70 chaperone system
